TRNA-queuosine biosynthesis in Halalkalibacter nanhaiisediminis

Class: tRNA modification. Proteins placed by automatic annotation (unreviewed entries).

Member: preQ1 synthase (EC 1.7.1.13). Genes: queF (IQ10_00949, A0A562QRB2)
  7-aminomethyl-7-carbaguanine + 2 NADP(+) = 7-cyano-7-carbaguanine + 2 NADPH + 3 H(+) [RHEA:13409]
Member: tRNA-guanosine(34) preQ1 transglycosylase (EC 2.4.2.29). Genes: tgt (IQ10_02153, A0A562QHN0)
  7-aminomethyl-7-carbaguanine + guanosine(34) in tRNA = 7-aminomethyl-7-carbaguanosine(34) in tRNA + guanine [RHEA:24104]
Member: S-adenosylmethionine:tRNA ribosyltransferase-isomerase (EC 2.4.99.17). Genes: queA (IQ10_02152, A0A562QHP7)
  7-aminomethyl-7-carbaguanosine(34) in tRNA + S-adenosyl-L-methionine = epoxyqueuosine(34) in tRNA + adenine + L-methionine + 2 H(+) [RHEA:32155]
Member: epoxyqueuosine reductase (EC 1.17.99.6). Genes: queG (IQ10_02025, A0A562QJB4)
  epoxyqueuosine(34) in tRNA + AH2 = queuosine(34) in tRNA + A + H2O [RHEA:32159]
